Organism: Streptomyces coelicoflavus. Proteins placed by automatic annotation (unreviewed entries).

Member: tRNA (guanine(46)-N(7))-methyltransferase (EC 2.1.1.33). Genes: trmB (G3I46_12200, A0A6N9UQA8)
  guanosine(46) in tRNA + S-adenosyl-L-methionine = N(7)-methylguanosine(46) in tRNA + S-adenosyl-L-homocysteine [RHEA:42708]

Pathway: N(7)-methylguanine-tRNA biosynthesis (trna modification) in Streptomyces coelicoflavus.
